Pathway: Ascorbate and aldarate metabolism - Spermophilus citellus (European ground squirrel)
KEGG pathway scil00053
Organism: Spermophilus citellus (European ground squirrel)
Derived from the reference map by orthology, which does not show that the pathway is active here.
Only part of this genome's gene assignments is listed here.
Class: Metabolism > Carbohydrate metabolism

Ascorbate biosynthesis, animals, glucose-1P => ascorbate (module M00129, partly present):
1. D-Glucose 1-phosphate => UDP-glucose. Reaction R00289.
2. UDP-glucose => UDP-glucuronate. UDP-glucose + H2O + 2 NAD+ <=> UDP-glucuronate + 2 NADH + 2 H+ (R00286, EC 1.1.1.22). Catalysed by UDPglucose 6-dehydrogenase: UGDH (308655091).
3. UDP-glucuronate <=> beta-D-Glucuronoside. Reaction R01383.
4. beta-D-Glucuronoside => D-Glucuronate. Reaction R01478.
5. D-Glucuronate <=> L-Gulonate. L-Gulonate + NADP+ <=> D-Glucuronate + NADPH + H+ (R01481, EC 1.1.1.2). Catalysed by alcohol dehydrogenase (NADP+): AKR1A1 (308656152).
6. L-Gulonate <=> L-Gulono-1,4-lactone. L-Gulono-1,4-lactone + H2O <=> L-Gulonate (R02933, EC 3.1.1.17). Catalysed by gluconolactonase: RGN (308639156).
7. L-Gulono-1,4-lactone => Ascorbate. L-Gulono-1,4-lactone + Oxygen <=> L-xylo-Hexulonolactone + Hydrogen peroxide (R03184, EC 1.1.3.8). Catalysed by L-gulonolactone oxidase: LOC308635333 (308635333). Then: Ascorbate <=> L-xylo-Hexulonolactone (R00647). Non-enzymatic. Alternatively: L-Gulono-1,4-lactone + Oxygen <=> Ascorbate + Hydrogen peroxide (R10053, EC 1.1.3.8). Catalysed by L-gulonolactone oxidase: LOC308635333.

Further reactions:
D-Glucuronolactone <=> D-Glucarate. D-Glucuronolactone + NAD+ + 2 H2O <=> D-Glucarate + NADH + H+ (R02957, EC 1.2.1.3). Catalysed by aldehyde dehydrogenase family 9 member A1: ALDH9A1 (308651446).
